[NiFe] hydrogenase maturation in Lacrimispora xylanisolvens

Class: Protein modification. Proteins placed by automatic annotation (unreviewed entries).

Member. Genes: BXY41_102160 (A0A2S6HWU1)
  C-terminal L-cysteinyl-[HypE protein] + carbamoyl phosphate + ATP + H2O = C-terminal S-carboxamide-L-cysteinyl-[HypE protein] + AMP + phosphate + diphosphate + H(+) [RHEA:55636]
